Terpenoid backbone biosynthesis - Nonlabens ponticola
KEGG pathway noj00900
Organism: Nonlabens ponticola (Prokaryotes > Bacteria > Bacteroidota > Nonlabens)
Projected from a reference pathway through KEGG orthologs, so not all of it need apply to this organism.
Only part of this genome's gene assignments is listed here.
Class: Metabolism > Metabolism of terpenoids and polyketides

Terpenoids, also known as isoprenoids, are a large class of natural products consisting of isoprene (C5) units. There are two biosynthetic pathways, the mevalonate pathway and the non-mevalonate pathway or the MEP/DOXP pathway, for the terpenoid building blocks: isopentenyl diphosphate (IPP) and dimethylallyl diphosphate (DMAPP). The action of prenyltransferases then generates higher-order building blocks: geranyl diphosphate (GPP), farsenyl diphosphate (FPP), and geranylgeranyl diphosphate (GGPP), which are the precursors of monoterpenoids (C10), sesquiterpenoids (C15), and diterpenoids (C20), respectively. Condensation of these building blocks gives rise to the precursors of sterols (C30) and carotenoids (C40). The MEP/DOXP pathway is absent in higher animals and fungi, but in green plants the MEP/DOXP and mevalonate pathways co-exist in separate cellular compartments. The MEP/DOXP pathway, operating in the plastids, is responsible for the formation of essential oil monoterpenes and linalyl acetate, some sesquiterpenes, diterpenes, and carotenoids and phytol. The mevalonate pathway, operating in the cytosol, gives rise to triterpenes, sterols, and most sesquiterpenes.

Reactions:
* Acetyl-CoA <=> Acetoacetyl-CoA. 2 Acetyl-CoA <=> CoA + Acetoacetyl-CoA (R00238, EC 2.3.1.9). Catalysed by acetyl-CoA C-acetyltransferase: EJ995_10440.
* (R)-Mevalonate => (R)-5-Phosphomevalonate. ATP + (R)-Mevalonate <=> ADP + (R)-5-Phosphomevalonate (R02245, EC 2.7.1.36). Catalysed by mevalonate kinase: EJ995_04860.
